Pectin degradation in Pseudocercospora eumusae

Class: Glycan metabolism. Proteins placed by automatic annotation (unreviewed entries).

Sub-pathway: 2-dehydro-3-deoxy-D-gluconate from pectin
Step 1 of 5: pectinesterase (EC 3.1.1.11). Genes: AC578_4500 (A0A139GW98)
  [(1->4)-alpha-D-galacturonosyl methyl ester](n) + n H2O = [(1->4)-alpha-D-galacturonosyl](n) + n methanol + n H(+) [RHEA:22380]
